Carbon fixation pathways in prokaryotes - Nocardioides aromaticivorans
KEGG pathway naro00720
Organism: Nocardioides aromaticivorans (Prokaryotes > Bacteria > Actinomycetota > Nocardioides)
The steps and any description are KEGG's general ones. This genome's genes are matched to them by orthology.
Class: Metabolism > Energy metabolism

Reductive citrate cycle (Arnon-Buchanan cycle) (module M00173, partly present)
Step 1: Acetyl-CoA => Pyruvate. 2 Reduced ferredoxin + Acetyl-CoA + CO2 + 2 H+ <=> 2 Oxidized ferredoxin + Pyruvate + CoA (R01196, EC 1.2.7.11). Catalysed by 2-oxoglutarate/2-oxoacid ferredoxin oxidoreductase subunit alpha: CFH99_03480; 2-oxoglutarate/2-oxoacid ferredoxin oxidoreductase subunit beta: CFH99_03475.
Step 2: Pyruvate => Phosphoenolpyruvate. ATP + Pyruvate + Orthophosphate <=> AMP + Phosphoenolpyruvate + Diphosphate (R00206, EC 2.7.9.1). Catalysed by pyruvate, orthophosphate dikinase: CFH99_15205.
Step 3: Phosphoenolpyruvate => Oxaloacetate. Reaction R00345. No gene is listed for this step.
* Alternative to steps 2-3: Pyruvate => Oxaloacetate. ATP + Pyruvate + HCO3- <=> ADP + Orthophosphate + Oxaloacetate (R00344, EC 6.4.1.1). Catalysed by pyruvate carboxylase: CFH99_23695.
Step 4: Oxaloacetate => (S)-Malate. (S)-Malate + NAD+ <=> Oxaloacetate + NADH + H+ (R00342, EC 1.1.1.37). Catalysed by malate dehydrogenase: CFH99_19040.
Step 5: (S)-Malate <=> Fumarate. (S)-Malate <=> Fumarate + H2O (R01082, EC 4.2.1.2). Catalysed by fumarate hydratase, class I: CFH99_19880; fumarate hydratase, class II: aspA (CFH99_19905).
Step 6: Fumarate <=> Succinate. Quinone + Succinate <=> Hydroquinone + Fumarate (R02164, EC 1.3.5.1). Catalysed by succinate dehydrogenase flavoprotein subunit: sdhA (CFH99_18940); succinate dehydrogenase iron-sulfur subunit: CFH99_18945; succinate dehydrogenase cytochrome b subunit: CFH99_18935.
Step 7: Succinate => Succinyl-CoA. ATP + Succinate + CoA <=> ADP + Orthophosphate + Succinyl-CoA (R00405, EC 6.2.1.5). Catalysed by succinyl-CoA synthetase alpha subunit: CFH99_19090; succinyl-CoA synthetase beta subunit: CFH99_19095.
Step 8: Succinyl-CoA => 2-Oxoglutarate. 2 Reduced ferredoxin + Succinyl-CoA + CO2 + 2 H+ <=> 2 Oxidized ferredoxin + 2-Oxoglutarate + CoA (R01197, EC 1.2.7.11, 1.2.7.3). Catalysed by 2-oxoglutarate/2-oxoacid ferredoxin oxidoreductase subunit alpha: CFH99_03480; 2-oxoglutarate/2-oxoacid ferredoxin oxidoreductase subunit beta: CFH99_03475.
Step 9: 2-Oxoglutarate => Isocitrate. Isocitrate + NADP+ <=> 2-Oxoglutarate + CO2 + NADPH + H+ (R00267, EC 1.1.1.42). Catalysed by isocitrate dehydrogenase: CFH99_19025.
Step 10: Isocitrate => cis-Aconitate. Isocitrate <=> cis-Aconitate + H2O (R01900, EC 4.2.1.3). Catalysed by aconitate hydratase A / 2-methylisocitrate dehydratase: acnA (CFH99_11360).
Step 11: cis-Aconitate => Citrate. Citrate <=> cis-Aconitate + H2O (R01325, EC 4.2.1.3). Catalysed by aconitate hydratase A / 2-methylisocitrate dehydratase: acnA.
Step 12: Citrate => (3S)-Citryl-CoA. Reaction R01322. No gene is listed for this step.
Step 13: (3S)-Citryl-CoA => Oxaloacetate + Acetyl-CoA. Reaction R00354. No gene is listed for this step.

Further reactions
* (S)-Methylmalonyl-CoA => (R)-Methylmalonyl-CoA. (R)-Methylmalonyl-CoA <=> (S)-Methylmalonyl-CoA (R02765, EC 5.1.99.1). Catalysed by methylmalonyl-CoA/ethylmalonyl-CoA epimerase: mce (CFH99_10050).
* (R)-Methylmalonyl-CoA <=> Succinyl-CoA (R00833, EC 5.4.99.2). Catalysed by methylmalonyl-CoA mutase: CFH99_18890, CFH99_18895.
* L-Malyl-CoA <=> Acetyl-CoA + Glyoxylate (R00473, EC 4.1.3.24). Catalysed by malyl-CoA/(S)-citramalyl-CoA lyase: CFH99_21490.
* Propanoyl-CoA => L-erythro-3-Methylmalyl-CoA. Propanoyl-CoA + Glyoxylate <=> L-erythro-3-Methylmalyl-CoA (R00934, EC 4.1.3.24). Catalysed by malyl-CoA/(S)-citramalyl-CoA lyase: CFH99_21490.
* L-erythro-3-Methylmalyl-CoA => 2-Methylfumaryl-CoA. L-erythro-3-Methylmalyl-CoA <=> 2-Methylfumaryl-CoA + H2O (R05076, EC 4.2.1.148). Catalysed by 2-methylfumaryl-CoA hydratase: CFH99_08310.
* (3S)-Citramalyl-CoA <=> Acetyl-CoA + Pyruvate (R00237, EC 4.1.3.25). Catalysed by malyl-CoA/(S)-citramalyl-CoA lyase: CFH99_21490.
* Acetoacetyl-CoA => Acetyl-CoA. 2 Acetyl-CoA <=> CoA + Acetoacetyl-CoA (R00238, EC 2.3.1.9). Catalysed by acetyl-CoA C-acetyltransferase: CFH99_01075, CFH99_04325, CFH99_08100, CFH99_10055, CFH99_11450, CFH99_13350.
* 10-Formyltetrahydrofolate => 5,10-Methenyltetrahydrofolate. 5,10-Methenyltetrahydrofolate + H2O <=> 10-Formyltetrahydrofolate + H+ (R01655, EC 3.5.4.9). Catalysed by methylenetetrahydrofolate dehydrogenase (NADP+) / methenyltetrahydrofolate cyclohydrolase: CFH99_19050.
* 5,10-Methenyltetrahydrofolate => 5,10-Methylenetetrahydrofolate. 5,10-Methylenetetrahydrofolate + NADP+ <=> 5,10-Methenyltetrahydrofolate + NADPH (R01220, EC 1.5.1.5). Catalysed by methylenetetrahydrofolate dehydrogenase (NADP+) / methenyltetrahydrofolate cyclohydrolase: CFH99_19050.
* 5,10-Methylenetetrahydrofolate => 5-Methyltetrahydrofolate. 5-Methyltetrahydrofolate + NAD+ <=> 5,10-Methylenetetrahydrofolate + NADH + H+ (R07168, EC 1.5.1.54). Catalysed by methylenetetrahydrofolate reductase (NADH): metF (CFH99_10630).
* Acetate => Acetyl-CoA. ATP + Acetate + CoA <=> AMP + Diphosphate + Acetyl-CoA (R00235, EC 6.2.1.1). Catalysed by acetyl-CoA synthetase: acs (CFH99_01765), CFH99_05015.
